One subsystem of Path2Models BMID000000140213, a genome-scale metabolic model of Brucella pinnipedialis (strain NCTC 12890 / BCCN 94-73 / B2/94): 19 reactions and 26 genes.
The model assigns no subsystems; reactions are grouped by the KEGG pathway of their KEGG reaction, so a group may be only a fragment of its pathway. Arrows are two-way because the pipeline did not curate directions.

1. Succinate-semialdehyde:NADP+ oxidoreductase, EC 1.2.1.16, 1.2.1.79
   2 H(+) + succinate(2-) + NADPH ⇌ 4-oxobutanoate + H2O + NADP(+)  (intracellular)
   Genes: BPI_I1701 or BPI_II1133 or BPI_II381 or MetaCyc_GJF0_2621_MONOMER or MetaCyc_GJF0_1699_MONOMER

2. 5-carboxymethyl-2-hydroxymuconic-semialdehyde:NADP+ oxidoreductase, EC 1.1.1.312, 1.2.1.45
   H(+) + H(+) + (3E)-5-oxopent-3-ene-1,2,5-tricarboxylate + NADPH ⇌ 5-Carboxymethyl-2-hydroxymuconic semialdehyde + H2O + NADP(+)  (intracellular)
   Genes: BPI_II1222

3. 5-carboxymethyl-2-hydroxymuconic-semialdehyde:NAD+ oxidoreductase, EC 1.1.1.312, 1.2.1.45, 1.2.1.60
   2 H(+) + NADH(2-) + (3E)-5-oxopent-3-ene-1,2,5-tricarboxylate ⇌ 5-Carboxymethyl-2-hydroxymuconic semialdehyde + H2O + NAD(+)  (intracellular)
   Genes: BPI_II1222 or MetaCyc_GJF0_3462_MONOMER

4. Succinate-semialdehyde:NAD+ oxidoreductase, EC 1.2.1.16, 1.2.1.24
   2 H(+) + NADH(2-) + succinate(2-) ⇌ 4-oxobutanoate + H2O + NAD(+)  (intracellular)
   Genes: BPI_I1701 or BPI_II1133 or BPI_II381

5. 3,4-dihydroxyphenylethyleneglycol:NAD+ oxidoreductase, EC 1.1.1.1
   3,4-dihydroxyphenylethyleneglycol + NAD(+) ⇌ H(+) + NADH(2-) + 3,4-dihydroxymandelaldehyde  (intracellular)
   Genes: BPI_I1104 or BPI_I131 or BPI_I205 or MetaCyc_GJF0_885_MONOMER or MetaCyc_GJF0_131_MONOMER or MetaCyc_GJF0_205_MONOMER

6. 3,4-Dihydroxymandelaldehyde:NAD+ oxidoreductase, EC 1.2.1.3, 1.2.1.5
   H(+) + H(+) + NADH(2-) + 3,4-dihydroxymandelate ⇌ 3,4-dihydroxymandelaldehyde + H2O + NAD(+)  (intracellular)
   Genes: MetaCyc_GJF0_3309_MONOMER

7. 3,4-Dihydroxyphenylacetaldehyde:NAD+ oxidoreductase, EC 1.2.1.29, 1.2.1.3, 1.2.1.5
   2 H(+) + NADH(2-) + (3,4-dihydroxyphenyl)acetate ⇌ 3,4-dihydroxyphenylacetaldehyde + H2O + NAD(+)  (intracellular)
   Genes: MetaCyc_GJF0_3309_MONOMER

8. 3-Methoxy-4-hydroxyphenylglycolaldehyde:NAD+ oxidoreductase, EC 1.2.1.3, 1.2.1.5
   2 H(+) + NADH(2-) + vanillylmandelate ⇌ 3-methoxy-4-hydroxyphenylglycolaldehyde + H2O + NAD(+)  (intracellular)
   Genes: MetaCyc_GJF0_3309_MONOMER

9. 4-Hydroxyphenylethanol:NAD+ oxidoreductase, EC 1.1.1.1, 1.1.1.90
   H(+) + NADH(2-) + (4-hydroxyphenyl)acetaldehyde ⇌ 2-(4-hydroxyphenyl)ethanol + NAD(+)  (intracellular)
   Genes: MetaCyc_GJF0_885_MONOMER or MetaCyc_GJF0_131_MONOMER or MetaCyc_GJF0_205_MONOMER

10. 4-hydroxy-2-oxo-heptandioate succinate semialdehyde-lyase (pyruvate-forming), EC 4.1.2.-, 4.1.2.n4
   4-oxobutanoate + pyruvate ⇌ 4-hydroxy-2-ketopimelate  (intracellular)
   Genes: BPI_I882 or BPI_II1217 or MetaCyc_GJF0_3457_MONOMER

11. L-tyrosine:2-oxoglutarate aminotransferase, EC 2.6.1.1, 2.6.1.5, 2.6.1.57, 2.6.1.9
   2-oxoglutarate + L-tyrosine zwitterion ⇌ 3-(4-hydroxyphenyl)pyruvate + L-glutamate  (intracellular)
   Genes: BPI_I1550 or BPI_I2047 or BPI_I671 or MetaCyc_GJF0_1548_MONOMER

12. L-Tyrosine:oxygen oxidoreductase (deaminating), EC 1.4.3.2
   H(+) + H2O + dioxygen + L-tyrosine zwitterion ⇌ H(+) + NH4(+) + 3-(4-hydroxyphenyl)pyruvate + hydrogen peroxide  (intracellular)
   Genes: BPI_I1550 or BPI_I2047 or BPI_I671

13. L-tyrosine:pyruvate aminotransferase, EC 2.6.1.58
   pyruvate + L-tyrosine zwitterion ⇌ 3-(4-hydroxyphenyl)pyruvate + L-alanine zwitterion  (intracellular)
   Genes: BPI_I1550 or BPI_I2047 or BPI_I671

14. 4-Hydroxyphenylpyruvate:oxygen oxidoreductase (hydroxylating,decarboxylating), EC 1.13.11.27
   CO(2) + homogentisate ⇌ 3-(4-hydroxyphenyl)pyruvate + dioxygen  (intracellular)

15. Homogentisate:oxygen 1,2-oxidoreductase (decyclizing), EC 1.13.11.5
   H(+) + 4-maleylacetoacetate ⇌ homogentisate + dioxygen  (intracellular)

16. 5-Carboxymethyl-2-hydroxymuconate delta2,delta4-2-oxo,delta3-isomerase, EC 5.3.3.10
   (3E)-5-oxopent-3-ene-1,2,5-tricarboxylate ⇌ 5-Carboxy-2-oxohept-3-enedioate  (intracellular)
   Genes: BPI_II1223

17. 3-fumarylpyruvate fumarylhydrolase, EC 3.7.1.-, 3.7.1.20, 3.7.1.5
   H2O + 3-fumarylpyruvate ⇌ H(+) + pyruvate + fumarate(2-)  (intracellular)
   Genes: BPI_I64

18. 4-fumarylacetoacetate fumarylhydrolase, EC 3.7.1.2
   H2O + 4-fumarylacetoacetate(2-) ⇌ H(+) + acetoacetate + fumarate(2-)  (intracellular)
   Genes: MetaCyc_GJF0_3460_MONOMER or MetaCyc_GJF0_64_MONOMER or MetaCyc_GJF0_245_MONOMER

19. 4-Maleylacetoacetate cis-trans-isomerase, EC 5.2.1.2
   4-maleylacetoacetate ⇌ 4-fumarylacetoacetate(2-)  (intracellular)

Subsystem: Tyrosine metabolism